Alpha-ribazole biosynthesis in Ramlibacter henchirensis

Class: Nucleoside biosynthesis. Proteins placed by automatic annotation (unreviewed entries).

Sub-pathway: alpha-ribazole from 5,6-dimethylbenzimidazole
Step 1 of 2: nicotinate-nucleotide--dimethylbenzimidazole phosphoribosyltransferase (EC 2.4.2.21). Genes: cobT (EZ313_06915, A0A4Z0C7J9)
  5,6-dimethylbenzimidazole + nicotinate beta-D-ribonucleotide = alpha-ribazole 5'-phosphate + nicotinate + H(+) [RHEA:11196]
